A KEGG organism pathway
Organism: Glutamicibacter mishrai (Prokaryotes > Bacteria > Actinomycetota > Glutamicibacter)
Projected from a reference pathway through KEGG orthologs, so not all of it need apply to this organism.
Only part of this genome's gene assignments is listed here.

Reactions
- D-Glucose 1-phosphate <=> D-Glucose 6-phosphate (R08639, EC 5.4.2.2). Catalysed by phosphoglucomutase: pgm (NMP99_00375).
- D-Glucose 6-phosphate <=> 1D-myo-Inositol 3-phosphate (R07324, EC 5.5.1.4). Catalysed by myo-inositol-1-phosphate synthase: NMP99_17310.
- 1D-myo-Inositol 3-phosphate => myo-Inositol. 1D-myo-Inositol 3-phosphate + H2O <=> myo-Inositol + Orthophosphate (R01187, EC 3.1.3.25). Catalysed by myo-inositol-1(or 4)-monophosphatase: NMP99_00310, NMP99_03595, NMP99_04855.
- myo-Inositol => 2,4,6/3,5-Pentahydroxycyclohexanone. myo-Inositol + NAD+ <=> 2,4,6/3,5-Pentahydroxycyclohexanone + NADH + H+ (R01183, EC 1.1.1.18). Catalysed by myo-inositol 2-dehydrogenase / D-chiro-inositol 1-dehydrogenase: NMP99_16695, iolG (NMP99_16735), NMP99_16865, NMP99_16890.
- D-Glucose => D-Glucose 6-phosphate. ATP + D-Glucose <=> ADP + D-Glucose 6-phosphate (R00299, EC 2.7.1.2). Catalysed by glucokinase: NMP99_16950.

The pathway described above: Streptomycin biosynthesis - Glutamicibacter mishrai
KEGG pathway gmi00521
Class: Metabolism > Biosynthesis of other secondary metabolites
